EMBL GEMs Thalassospira lucentensis MCCC 1A00383 DSM 14000: PHAs Metabolism
Organism: Thalassospira lucentensis MCCC 1A00383 DSM 14000
14 reactions and 1 gene.
The model file names no subsystems; reactions are grouped by the subsystem or pathway that their identifiers have in BiGG, VMH, KEGG or MetaCyc, so a group may be only a fragment of its pathway.

1. DPHAPC100
   CoA + C10:0-Medium-chain length Polyhydroxyalkanoate. → (R)-Hydroxydecanoyl-CoA + Medium-chain length Polyhydroxyalkanoate growing.  (cytosol)

2. PHAPC100
   (R)-Hydroxydecanoyl-CoA + Medium-chain length Polyhydroxyalkanoate growing. → CoA + C10:0-Medium-chain length Polyhydroxyalkanoate.  (cytosol)
   Genes: WP_022730505.1

3. PHAPC120
   (R)-3-Hydroxydodecanoyl-CoA + Medium-chain length Polyhydroxyalkanoate growing. → CoA + C12:0-Medium-chain length Polyhydroxyalkanoate.  (cytosol)
   Genes: WP_022730505.1

4. DPHAPC120
   CoA + C12:0-Medium-chain length Polyhydroxyalkanoate. → (R)-3-Hydroxydodecanoyl-CoA + Medium-chain length Polyhydroxyalkanoate growing.  (cytosol)

5. PHAPC121
   (R)-Hydroxydodecanoyl-5-en-CoA + Medium-chain length Polyhydroxyalkanoate growing. → CoA + C12:1-Medium-chain length Polyhydroxyalkanoate.  (cytosol)
   Genes: WP_022730505.1

6. DPHAPC121
   CoA + C12:1-Medium-chain length Polyhydroxyalkanoate. → (R)-Hydroxydodecanoyl-5-en-CoA + Medium-chain length Polyhydroxyalkanoate growing.  (cytosol)

7. PHAPC140
   (R)-3-hydroxytetradecanoyl-coa + Medium-chain length Polyhydroxyalkanoate growing. → CoA + C14:0-Medium-chain length Polyhydroxyalkanoate.  (cytosol)
   Genes: WP_022730505.1

8. DPHAPC140
   CoA + C14:0-Medium-chain length Polyhydroxyalkanoate. → (R)-3-hydroxytetradecanoyl-coa + Medium-chain length Polyhydroxyalkanoate growing.  (cytosol)

9. PHAPC141
   (R)-3-hydroxy-cis-myristol-7-eoyl-CoA + Medium-chain length Polyhydroxyalkanoate growing. → CoA + C14:1-Medium-chain length Polyhydroxyalkanoate.  (cytosol)
   Genes: WP_022730505.1

10. DPHAPC141
   CoA + C14:1-Medium-chain length Polyhydroxyalkanoate. → (R)-3-hydroxy-cis-myristol-7-eoyl-CoA + Medium-chain length Polyhydroxyalkanoate growing.  (cytosol)

11. PHAPC60
   (R)-Hydroxyhexanoyl-CoA + Medium-chain length Polyhydroxyalkanoate growing. → CoA + C6:0-Medium-chain length Polyhydroxyalkanoate  (cytosol)
   Genes: WP_022730505.1

12. DPHAPC60
   CoA + C6:0-Medium-chain length Polyhydroxyalkanoate → (R)-Hydroxyhexanoyl-CoA + Medium-chain length Polyhydroxyalkanoate growing.  (cytosol)

13. PHAPC80
   (R)-Hydroxyoctanoyl-CoA + Medium-chain length Polyhydroxyalkanoate growing. → CoA + C8:0-Medium-chain length Polyhydroxyalkanoate.  (cytosol)
   Genes: WP_022730505.1

14. DPHAPC80
   CoA + C8:0-Medium-chain length Polyhydroxyalkanoate. → (R)-Hydroxyoctanoyl-CoA + Medium-chain length Polyhydroxyalkanoate growing.  (cytosol)